Protein pupylation in Streptosporangium saharense

Class: Protein modification. Proteins placed by automatic annotation (unreviewed entries).

Other members. Genes: pafA (FHS44_006741, A0A7W7QU88)
